Pathway: Cobalamin transport and metabolism - Chryseobacterium nepalense
KEGG pathway cnp04980
Organism: Chryseobacterium nepalense (Prokaryotes > Bacteria > Bacteroidota > Chryseobacterium)
The steps and any description are KEGG's general ones. This genome's genes are matched to them by orthology.
Class: Organismal Systems > Digestive system

Interactions and regulation (reference wiring, genes placed by orthology):
  Key: -> activation, -| inhibition, => induced expression, =| repressed expression, --- binding, -+- dissociation, ..> indirect effect, -/- lost interaction, ... state change.
  M0D58_15650 [MMAB] -> Cob(II)alamin (binding/association)
  Cobamide coenzyme -> scpA/M0D58_03540 [MUT]
  Cobamide coenzyme --- meaB
  meaB --- scpA/M0D58_03540 [MUT]

Genes:
  M0D58_15650: cob(I)yrinic acid a,c-diamide adenosyltransferase [K00798; EC 2.5.1.17]
  meaB (M0D58_10255): methylmalonyl Co-A mutase-associated GTPase MeaB [K07588; EC 3.6.5.-]
  M0D58_03540: methylmalonyl-CoA mutase family protein [K01847; EC 5.4.99.2]
  scpA (M0D58_10300): methylmalonyl-CoA mutase [K01847; EC 5.4.99.2]
  metH (M0D58_13540): methionine synthase [K00548; EC 2.1.1.13]
  M0D58_13530: homocysteine S-methyltransferase family protein [K00548; EC 2.1.1.13]
